Carbohydrate-active enzymes of one genome, by CAZy family (locus or protein name [GenBank protein]).
Glycoside Hydrolases (GH) in 34 proteins; GlycosylTransferases (GT) in 23 proteins; Carbohydrate Esterases (CE) in 4 proteins; Auxiliary Activitys (AA) in 1 proteins; Carbohydrate-Binding Modules (CBM) in 7 proteins

GH1 (7): PVS71_02910 [WDV25798.1]; PVS71_03350 [WDV25859.1]; PVS71_01225 [WDV25477.1]; PVS71_10060 [WDV26181.1]; PVS71_09480 [WDV25179.1]; PVS71_00425 [WDV25331.1]; PVS71_05145 [WDV24370.1]
GH2 (2): PVS71_03515 [WDV25891.1]; PVS71_04505 (EbgA) [WDV26087.1]
GH3 (1): PVS71_03335 [WDV25856.1]
GH13 (1): PVS71_02925 [WDV25801.1]
GH25 (1): PVS71_02980 [WDV25812.1]
GH29 (1): PVS71_09695 [WDV25220.1]
GH31 (2): PVS71_08785 [WDV25043.1]; PVS71_00790 (YicI) [WDV25397.1]
GH43 (1): PVS71_00935 [WDV25424.1]
GH43+CBM91 (2): PVS71_04715 [WDV26128.1]; PVS71_09335 [WDV25150.1]
GH63 (1): PVS71_02875 [WDV25791.1]
GH65 (1): PVS71_10010 [WDV26216.1]
GH67 (1): PVS71_00760 [WDV25391.1]
GH73 (2): PVS71_07175 [WDV24749.1]; PVS71_02250 [WDV25677.1]
GH78 (2): PVS71_03820 [WDV25951.1]; PVS71_03470 [WDV25882.1]
GH113 (1): PVS71_05585 [WDV24456.1]
GH123 (1): PVS71_03360 [WDV25861.1]
GH126 (1): PVS71_01490 [WDV25529.1]
GH170 (2): PVS71_09705 [WDV25222.1]; PVS71_01015 [WDV25440.1]
GHnc (3): PVS71_05610 [WDV24461.1]; PVS71_05715 (fragment) [WDV24481.1]; PVS71_07790 [WDV24864.1]
GT2 (9): PVS71_09075 [WDV25099.1]; PVS71_08595 [WDV25008.1]; PVS71_00420 [WDV25330.1]; PVS71_08580 [WDV25005.1]; PVS71_02795 [WDV25776.1]; PVS71_00500 [WDV25343.1]; PVS71_01505 [WDV25532.1]; PVS71_08565 [WDV25002.1]; PVS71_09080 [WDV25100.1]
GT4 (6): PVS71_02815 [WDV25780.1]; PVS71_03050 [WDV25825.1]; PVS71_02810 [WDV25779.1]; PVS71_00985 [WDV25434.1]; PVS71_03055 [WDV25826.1]; PVS71_00990 [WDV25435.1]
GT8+GT8 (2): PVS71_00955 [WDV25428.1]; PVS71_02620 [WDV25747.1]
GT26 (1): PVS71_08190 [WDV24940.1]
GT28 (1): PVS71_06200 (MurG) [WDV24575.1]
GT51 (2): PVS71_03600 [WDV25907.1]; PVS71_04575 [WDV26101.1]
GT119 (2): PVS71_06835 [WDV24685.1]; PVS71_06045 [WDV24546.1]
CE9 (2): PVS71_08200 (NagA) [WDV24942.1]; PVS71_09385 (NagA) [WDV25160.1]
CE20 (2): PVS71_00765 (fragment) [WDV25392.1]; PVS71_00770 (fragment) [WDV25393.1]
AA10 (1): PVS71_02730 [WDV25763.1]
CBM50 (3): PVS71_05255 [WDV24391.1]; PVS71_07040 [WDV24723.1]; PVS71_00155 [WDV25282.1]
CBM50+CBM50 (1): PVS71_06085 [WDV24554.1]
CBM50+GHnc (1): PVS71_07045 [WDV24724.1]

This is Pediococcus acidilactici GLP06.